One subsystem of EMBL GEMs Anaerolinea thermolimosa IMO 1, a genome-scale metabolic model of Anaerolinea thermolimosa IMO 1: 3 reactions and 2 genes.
The model file names no subsystems; reactions are grouped by the subsystem or pathway that their identifiers have in BiGG, VMH, KEGG or MetaCyc, so a group may be only a fragment of its pathway.

reaction | equation | compartment | EC | gene rule | PMID
L-2,3,4,5-tetrahydrodipicolinate N2-acetyltransferase | Acetyl-CoA + H2O + 2,3,4,5-Tetrahydrodipicolinate → Coenzyme A + N-Acetyl-L-2-amino-6-oxopimelate | cytosol | 2.3.1.89 | WP_062196301.1 | -
E N-acetyl-L,L-diaminopimelate aminotransferase | L-Glutamate + N-Acetyl-L-2-amino-6-oxopimelate ⇌ 2-Oxoglutarate + N6-Acetyl-LL-2,6-diaminoheptanedioate | cytosol | 2.6.1.- | WP_062192316.1 | -
N-acetyl-L,L-diaminopimelate deacetylase | H2O + N6-Acetyl-LL-2,6-diaminoheptanedioate ⇌ LL-2,6-Diaminoheptanedioate + Acetate | cytosol | 3.5.1.47 | - | -

Genes: WP_062192316.1, WP_062196301.1

Subsystem: Lysine biosynthesis